A KEGG organism pathway
Organism: Purpureocillium lilacinum (Eukaryotes > Fungi > Ascomycetes > Sordariomycetes)
Genes are placed on KEGG's reference pathway by orthology. The organism may not use every step.

Reactions
L-Aspartate => 4-Phospho-L-aspartate. ATP + L-Aspartate <=> ADP + 4-Phospho-L-aspartate (R00480, EC 2.7.2.4). Catalysed by aspartate kinase: PLICBS_008708 (28889879).
Sulfate => Adenylyl sulfate. ATP + Sulfate <=> Diphosphate + Adenylyl sulfate (R00529, EC 2.7.7.4). Catalysed by sulfate adenylyltransferase: PLICBS_001461 (28882516).
Pyruvate + L-Aspartate 4-semialdehyde => (2S,4S)-4-Hydroxy-2,3,4,5-tetrahydrodipicolinate. L-Aspartate 4-semialdehyde + Pyruvate <=> (2S,4S)-4-Hydroxy-2,3,4,5-tetrahydrodipicolinate + H2O (R10147, EC 4.3.3.7). Catalysed by 4-hydroxy-tetrahydrodipicolinate synthase: PLICBS_008048 (28889515).

Other genes on the map
PLICBS_001510 (28882462): uncharacterized protein [K00133; EC 1.2.1.11]

The pathway described above: Monobactam biosynthesis - Purpureocillium lilacinum
KEGG pathway plj00261
Class: Metabolism > Biosynthesis of other secondary metabolites

Monobactams are beta-lactam antibiotics containing a monocyclic beta-lactam nucleus, which is structurally different from penicillin and cephalosporin core structures with another fused ring. This diagram shows biosynthesis of nocardicin A, a naturally occurring monobactam, via the pentapeptide formed by condensation of L-4-hydroxyphenylglycine (L-pHPG), L-arginine and L-serine. Other naturally occurring monobactams are also shown but the biosynthetic pathway is not yet fully characterized. Sulfazecin and other 3-aminomonobactamic acid derivatives are derived from serine or threonine, and tabtoxinine-beta-lactam is a phytotoxin. Aztreonam, a synthetic monobactam originally isolated as SQ 26,180 from Chromobacterium violaceum, is the first clinically used monobactam.
